Malonyl-CoA biosynthesis in Fusarium albosuccineum

Class: Lipid metabolism. Proteins placed by automatic annotation (unreviewed entries).

Sub-pathway: malonyl-CoA from acetyl-CoA
Step 1 of 1: biotin carboxylase (EC 6.3.4.14); acetyl-CoA carboxylase (EC 6.4.1.2). Genes: FALBO_898 (A0A8H4PE23)
  N(6)-biotinyl-L-lysyl-[protein] + hydrogencarbonate + ATP = N(6)-carboxybiotinyl-L-lysyl-[protein] + ADP + phosphate + H(+) [RHEA:13501]
  hydrogencarbonate + acetyl-CoA + ATP = malonyl-CoA + ADP + phosphate + H(+) [RHEA:11308]
